Organism: Alicyclobacillus tolerans. Proteins placed by automatic annotation (unreviewed entries).

Member: methylisocitrate lyase (EC 4.1.3.30). Genes: SAMN05443507_11173 (A0A1M6R6V0)
  (2S,3R)-3-hydroxybutane-1,2,3-tricarboxylate = pyruvate + succinate [RHEA:16809]

Pathway: propanoate degradation (organic acid metabolism) in Alicyclobacillus tolerans.
